Cyanoamino acid metabolism - Vitis vinifera (wine grape)
KEGG pathway vvi00460
Organism: Vitis vinifera (wine grape) (Eukaryotes > Plants > Eudicots > Grape family)
Projected from a reference pathway through KEGG orthologs, so not all of it need apply to this organism.
Class: Metabolism > Metabolism of other amino acids

Reactions
  Formamide => Ammonia. Formamide + H2O <=> Formate + Ammonia (R00524, EC 3.5.1.49). Catalysed by formamidase: 100245575, 100250701, 100255878.
  Hydrogen cyanide + L-Cysteine => 3-Cyano-L-alanine. L-Cysteine + Hydrogen cyanide <=> Hydrogen sulfide + 3-Cyano-L-alanine (R03524, EC 4.4.1.9). Catalysed by L-3-cyanoalanine synthase/ cysteine synthase: 100255091.
  3-Cyano-L-alanine => L-Aspartate. 3-Cyano-L-alanine + 2 H2O <=> L-Aspartate + Ammonia (R00486, EC 3.5.5.4). Catalysed by beta-cyano-L-alanine hydratase/nitrilase: 100240765, 100241354, 100241359, 100243086, 100248203, 100250098, 100253338, 100263621, 100265384, 100853652.
  L-Asparagine => L-Aspartate. L-Asparagine + H2O <=> L-Aspartate + Ammonia (R00485, EC 3.5.1.1). Catalysed by L-asparaginase / beta-aspartyl-peptidase: 100248834, 100250923.
  3-Cyano-L-alanine => L-Asparagine. L-Asparagine <=> 3-Cyano-L-alanine + H2O (R01267, EC 3.5.5.4, 4.2.1.65). Catalysed by beta-cyano-L-alanine hydratase/nitrilase: 100240765, 100241354, 100241359, 100243086, 100248203, 100250098, 100253338, 100263621, 100265384, 100853652.
  3-Cyano-L-alanine => gamma-Glutamyl-beta-cyanoalanine. 3-Cyano-L-alanine + L-Glutamate <=> gamma-Glutamyl-beta-cyanoalanine + H2O (R03970, EC 2.3.2.2). Catalysed by gamma-glutamyltranspeptidase / glutathione hydrolase / leukotriene-C4 hydrolase: 100247429.
  3-Aminopropiononitrile => gamma-Glutamyl-beta-aminopropiononitrile. 3-Aminopropiononitrile + L-Glutamate <=> gamma-Glutamyl-beta-aminopropiononitrile + H2O (R03971, EC 2.3.2.2). Catalysed by gamma-glutamyltranspeptidase / glutathione hydrolase / leukotriene-C4 hydrolase: 100247429.
  Dhurrin => (S)-4-Hydroxymandelonitrile. Dhurrin + H2O <=> (S)-4-Hydroxymandelonitrile + beta-D-Glucose (R10035, EC 3.2.1.21). Catalysed by beta-glucosidase: BG1 (100232900), 100241205, 100245197, 100247567, 100247598, 100249344, 100250160, 100252190, 100252705, 100254458, 100255329, 100257320, 100259574, 100260409, 100260663, 100266625, 100267338; beta-glucosidase: 100246224, 100247643, 100254789, 100255282, 100256480, 100257904, 100267983, 100268012; beta-glucosidase: 100243556, 100250218, 100255914, 100267558, 104877310.
  Glycine <=> L-Serine. 5,10-Methylenetetrahydrofolate + Glycine + H2O <=> Tetrahydrofolate + L-Serine (R00945, EC 2.1.2.1). Catalysed by glycine hydroxymethyltransferase: 100241225, 100243424, 100245411, 100248779, 100250728, 100261289, 100267713.
  L-Phenylalanine => N-Hydroxy-L-phenylalanine. L-Phenylalanine + Oxygen + [Reduced NADPH---hemoprotein reductase] <=> N-Hydroxy-L-phenylalanine + [Oxidized NADPH---hemoprotein reductase] + H2O (R09579, EC 1.14.14.40). Catalysed by phenylalanine N-monooxygenase: 100241541, 100246526, 100249616, 100253513, 100255415, 100260154, 100263812, 100265709.
  N-Hydroxy-L-phenylalanine => N,N-Dihydroxy-L-phenylalanine. N-Hydroxy-L-phenylalanine + Oxygen + [Reduced NADPH---hemoprotein reductase] <=> N,N-Dihydroxy-L-phenylalanine + [Oxidized NADPH---hemoprotein reductase] + H2O (R09580, EC 1.14.14.40). Catalysed by phenylalanine N-monooxygenase: 100241541, 100246526, 100249616, 100253513, 100255415, 100260154, 100263812, 100265709.
  N,N-Dihydroxy-L-phenylalanine => (E)-Phenylacetaldoxime. N,N-Dihydroxy-L-phenylalanine <=> (E)-Phenylacetaldoxime + CO2 + H2O (R09581, EC 1.14.14.40). Catalysed by phenylalanine N-monooxygenase: 100241541, 100246526, 100249616, 100253513, 100255415, 100260154, 100263812, 100265709.
  Mandelonitrile => Hydrogen cyanide. Mandelonitrile <=> Hydrogen cyanide + Benzaldehyde (R01767, EC 4.1.2.10). Catalysed by (R)-mandelonitrile lyase: 100254058.
  Prunasin => Mandelonitrile. Prunasin + H2O <=> Mandelonitrile + D-Glucose (R02558, EC 3.2.1.21). Catalysed by beta-glucosidase: BG1, 100241205, 100245197, 100247567, 100247598, 100249344, 100250160, 100252190, 100252705, 100254458, 100255329, 100257320, 100259574, 100260409, 100260663, 100266625, 100267338; beta-glucosidase: 100246224, 100247643, 100254789, 100255282, 100256480, 100257904, 100267983, 100268012; beta-glucosidase: 100243556, 100250218, 100255914, 100267558, 104877310.
  Amygdalin => Prunasin. Prunasin + D-Glucose <=> Amygdalin + H2O (R02985, EC 3.2.1.21). Catalysed by beta-glucosidase: BG1, 100241205, 100245197, 100247567, 100247598, 100249344, 100250160, 100252190, 100252705, 100254458, 100255329, 100257320, 100259574, 100260409, 100260663, 100266625, 100267338; beta-glucosidase: 100246224, 100247643, 100254789, 100255282, 100256480, 100257904, 100267983, 100268012; beta-glucosidase: 100243556, 100250218, 100255914, 100267558, 104877310.
  Lotaustralin => (2R)-2-Hydroxy-2-methylbutanenitrile. Lotaustralin + H2O <=> (2R)-2-Hydroxy-2-methylbutanenitrile + beta-D-Glucose (R10039, EC 3.2.1.21). Catalysed by beta-glucosidase: BG1, 100241205, 100245197, 100247567, 100247598, 100249344, 100250160, 100252190, 100252705, 100254458, 100255329, 100257320, 100259574, 100260409, 100260663, 100266625, 100267338; beta-glucosidase: 100246224, 100247643, 100254789, 100255282, 100256480, 100257904, 100267983, 100268012; beta-glucosidase: 100243556, 100250218, 100255914, 100267558, 104877310.
  Linamarin => Acetone cyanohydrin. Linamarin + H2O <=> Acetone cyanohydrin + beta-D-Glucose (R10040, EC 3.2.1.21). Catalysed by beta-glucosidase: BG1, 100241205, 100245197, 100247567, 100247598, 100249344, 100250160, 100252190, 100252705, 100254458, 100255329, 100257320, 100259574, 100260409, 100260663, 100266625, 100267338; beta-glucosidase: 100246224, 100247643, 100254789, 100255282, 100256480, 100257904, 100267983, 100268012; beta-glucosidase: 100243556, 100250218, 100255914, 100267558, 104877310.
